A KEGG organism pathway
Organism: Luteibacter aegosomaticola (Prokaryotes > Bacteria > other Gammaproteobacteria > Luteibacter)
Genes are placed on KEGG's reference pathway by orthology. The organism may not use every step.

Genes
- L2Y96_18485: Ku protein [K10979]
- ligD (L2Y96_22145): DNA ligase D [K01971; EC 6.5.1.1]

The pathway described above: Non-homologous end-joining - Luteibacter aegosomaticola
KEGG pathway laes03450
Class: Genetic Information Processing > Replication and repair

Nonhomologous end joining (NHEJ) eliminates DNA double-strand breaks (DSBs) by direct ligation. NHEJ involves binding of the KU heterodimer to double-stranded DNA ends, recruitment of DNA-PKcs (MRX complex in yeast), processing of ends, and recruitment of the DNA ligase IV (LIG4)-XRCC4 complex, which brings about ligation. A recent study shows that bacteria accomplish NHEJ using just two proteins (Ku and DNA ligase), whereas eukaryotes require many factors. NHEJ repairs DSBs at all stages of the cell cycle, bringing about the ligation of two DNA DSBs without the need for sequence homology, and so is error-prone.
